# Predicted complex BAZ1A-MECP2-NLE1-NMNAT1
Organism: Homo sapiens
Complex Portal accession: CPX-22771

Components:
- MECP2 (Methyl-CpG-binding protein 2, UniProt P51608)
- NMNAT1 (Nicotinamide/nicotinic acid mononucleotide adenylyltransferase 1, UniProt Q9HAN9)
- BAZ1A (Bromodomain adjacent to zinc finger domain protein 1A, UniProt Q9NRL2)
- NLE1 (Notchless protein homolog 1, UniProt Q9NVX2)

hu.MAP: huMAP3_10491.1
Evidence: machine learning method evidence used in automatic assertion (ECO:0008004)